# Protein modification > glycosylation > N-linked glycosylation > paucimannosidic N-glycan formation > beta-N-acetylhexosaminidase (HEXO)

Organism: Cucumis sativus L.
Source: MapMan bin assignment (PLAZA 5.0)

Genes assigned to this bin (3):
- CsaV3_2G009420
- CsaV3_3G032600
- CsaV3_5G006710

Identifier: 18.1.1.7.1
Parent bin: Protein modification > glycosylation > N-linked glycosylation > paucimannosidic N-glycan formation
